Organism: Peltaster fructicola. Proteins placed by automatic annotation (unreviewed entries).

Sub-pathway: L-threonine from L-aspartate
Step 2 of 5: aspartate-semialdehyde dehydrogenase (EC 1.2.1.11). Genes: AMS68_004342 (A0A6H0XVZ0)
  L-aspartate 4-semialdehyde + phosphate + NADP(+) = 4-phospho-L-aspartate + NADPH + H(+) [RHEA:24284]
Step 3 of 5: homoserine dehydrogenase (EC 1.1.1.3). Genes: AMS68_001242 (A0A6H0XM68)
  L-homoserine + NADP(+) = L-aspartate 4-semialdehyde + NADPH + H(+) [RHEA:15761]
Step 4 of 5: homoserine kinase (EC 2.7.1.39). Genes: AMS68_005053 (A0A6H0XXY3)
  L-homoserine + ATP = O-phospho-L-homoserine + ADP + H(+) [RHEA:13985]
Step 5 of 5: threonine synthase (EC 4.2.3.1). Genes: AMS68_004335 (A0A6H0XW43)
  O-phospho-L-homoserine + H2O = L-threonine + phosphate [RHEA:10840]

Pathway: L-threonine biosynthesis (amino-acid biosynthesis) in Peltaster fructicola.
